1-deoxy-D-xylulose 5-phosphate biosynthesis in Streptomyces alkaliterrae

Class: Metabolic intermediate biosynthesis. Proteins placed by automatic annotation (unreviewed entries).

Sub-pathway: 1-deoxy-D-xylulose 5-phosphate from D-glyceraldehyde 3-phosphate and pyruvate
Step 1 of 1: 1-deoxy-D-xylulose-5-phosphate synthase (EC 2.2.1.7). Genes: dxs (FNX44_005565, A0A5P0YM56)
  D-glyceraldehyde 3-phosphate + pyruvate + H(+) = 1-deoxy-D-xylulose 5-phosphate + CO2 [RHEA:12605]
